# RNA polymerase - Oncorhynchus gorbuscha (pink salmon)
KEGG pathway ogo03020
Organism: Oncorhynchus gorbuscha (pink salmon) (Eukaryotes > Animals > Fishes > other Teleostei)
Genes are placed on KEGG's reference pathway by orthology. The organism may not use every step.
Class: Genetic Information Processing > Transcription

Genes:
- polr1a (124011334): DNA-directed RNA polymerase I subunit RPA1 [K02999; EC 2.7.7.6]
- polr1h (124012550): DNA-directed RNA polymerase I subunit RPA12 [K03000]
- polr1b (124041419): DNA-directed RNA polymerase I subunit RPA2 [K03002; EC 2.7.7.6]
- 124042690: DNA-directed RNA polymerase I subunit RPA43 [K03004]
- polr1e (124020546): DNA-directed RNA polymerase I subunit RPA49 [K03005]
- 124007827: LOW QUALITY PROTEIN: DNA-directed RNA polymerase II subunit RPB1-like [K03006; EC 2.7.7.6]
- 124013576: LOW QUALITY PROTEIN: DNA-directed RNA polymerase II subunit RPB1-like [K03006; EC 2.7.7.6]
- 124033643: DNA-directed RNA polymerases I, II, and III subunit RPABC5 [K03007]
- 124035627: DNA-directed RNA polymerases I, II, and III subunit RPABC5 [K03007]
- polr2j (123990716): LOW QUALITY PROTEIN: DNA-directed RNA polymerase II subunit RPB11-a [K03008]
- 123999913: DNA-directed RNA polymerase II subunit RPB11-a [K03008]
- 124012833: DNA-directed RNA polymerases I, II, and III subunit RPABC4 [K03009]
- 124042633: DNA-directed RNA polymerases I, II, and III subunit RPABC4 [K03009]
- 123993440: DNA-directed RNA polymerase II subunit RPB2 isoform X1 [K03010; EC 2.7.7.6]
- 124010823: LOW QUALITY PROTEIN: DNA-directed RNA polymerase II subunit RPB2-like [K03010; EC 2.7.7.6]
- polr2c (123999921): DNA-directed RNA polymerase II subunit RPB3 [K03011]
- polr2d (123992836): DNA-directed RNA polymerase II subunit RPB4 [K03012]
- polr2eb (123999096): DNA-directed RNA polymerases I, II, and III subunit RPABC1 [K03013]
- 123998578: DNA-directed RNA polymerases I, II, and III subunit RPABC2 isoform X1 [K03014]
- 124015619: DNA-directed RNA polymerases I, II, and III subunit RPABC2 [K03014]
- 123993757: DNA-directed RNA polymerase II subunit RPB7 isoform X1 [K03015]
- polr2g (124010536): DNA-directed RNA polymerase II subunit RPB7 [K03015]
- polr2h (123991081): DNA-directed RNA polymerases I, II, and III subunit RPABC3 [K03016]
- 123992271: DNA-directed RNA polymerase II subunit RPB9-like [K03017]
- polr2i (124004627): DNA-directed RNA polymerase II subunit RPB9 [K03017]
- polr3a (124019536): DNA-directed RNA polymerase III subunit RPC1 [K03018; EC 2.7.7.6]
- 124042221: DNA-directed RNA polymerase III subunit RPC1 [K03018; EC 2.7.7.6]
- 123999151: DNA-directed RNA polymerase III subunit RPC11 [K03019]
- polr3k (124015960): DNA-directed RNA polymerase III subunit RPC11 [K03019]
- 124034988: DNA-directed RNA polymerase III subunit RPC2 [K03021; EC 2.7.7.6]
- polr3c (123998195): DNA-directed RNA polymerase III subunit RPC3 [K03023]
- polr3f (124003486): DNA-directed RNA polymerase III subunit RPC6 [K03025]
- 124044375: DNA-directed RNA polymerase III subunit RPC6 [K03025]
- zgc:171971 (124024609): DNA-directed RNA polymerase III subunit RPC4 [K03026]
- 124033309: DNA-directed RNA polymerase III subunit RPC4 [K03026]
- 124036303: DNA-directed RNA polymerase III subunit RPC4 [K03026]
- 124038235: DNA-directed RNA polymerases I and III subunit RPAC1 [K03027]
- 124033739: DNA-directed RNA polymerase II subunit GRINL1A [K21987]
- 124035050: DNA-directed RNA polymerase II subunit GRINL1A [K21987]
- crcp (123995631): DNA-directed RNA polymerase III subunit RPC9 [K25304]
